One subsystem of Path2Models BMID000000140991, a genome-scale metabolic model of Schistosoma mansoni: 8 reactions and 5 genes.
The model assigns no subsystems; reactions are grouped by the KEGG pathway of their KEGG reaction, so a group may be only a fragment of its pathway. Arrows are two-way because the pipeline did not curate directions.

- NH4(+) + 2-oxobutanoate <-> L-threonine zwitterion in the intracellular. L-threonine ammonia-lyase (2-oxobutanoate-forming) (EC 4.3.1.19), encoded by Smp_137520 or MetaCyc_SMP_137330_MONOMER.
- H(+) + 2-oxobutanoate + pyruvate <-> (S)-2-hydroxy-2-ethyl-3-oxobutanoate + CO(2) in the intracellular. pyruvate:2-oxobutanoate acetaldehydetransferase (decarboxylating) (EC 2.2.1.6, 4.1.3.18), encoded by MetaCyc_SMP_005390_2_MONOMER or MetaCyc_SMP_005390_1_MONOMER.
- H(+) + 2 pyruvate <-> CO(2) + 2-acetyllactate in the intracellular. pyruvate:pyruvate acetaldehydetransferase (decarboxylating) (EC 2.2.1.6, 4.1.3.18), encoded by MetaCyc_SMP_005390_2_MONOMER or MetaCyc_SMP_005390_1_MONOMER.
- 2,3-dihydroxy-3-methylbutanoate <-> H2O + 3-methyl-2-oxobutanoate in the intracellular. 2,3-Dihydroxy-3-methylbutanoate hydro-lyase (EC 4.2.1.9), no gene assigned.
- 3-methyl-2-oxobutanoate + L-glutamate <-> L-valine zwitterion + 2-oxoglutarate in the intracellular. L-Valine:2-oxoglutarate aminotransferase (EC 2.6.1.42, 2.6.1.6), no gene assigned.
- 2-oxoglutarate + L-isoleucine zwitterion <-> (S)-3-methyl-2-oxovalerate + L-glutamate in the intracellular. L-Isoleucine:2-oxoglutarate aminotransferase (EC 2.6.1.42, 2.6.1.67), no gene assigned.
- H2O + (S)-3-methyl-2-oxovalerate <-> (2R,3R)-2,3-dihydroxy-3-methylpentanoate in the intracellular. (R)-2,3-Dihydroxy-3-methylpentanoate hydro-lyase (EC 4.2.1.9), no gene assigned.
- 4-methyl-2-oxopentanoate + L-glutamate <-> L-leucine zwitterion + 2-oxoglutarate in the intracellular. L-Leucine:2-oxoglutarate aminotransferase (EC 2.6.1.42, 2.6.1.6, 2.6.1.67), encoded by MetaCyc_SMP_064380_MONOMER.

Subsystem: Valine, leucine and isoleucine biosynthesis